# Polycyclic aromatic hydrocarbon degradation - Burkholderia vietnamiensis G4
KEGG pathway bvi00624
Organism: Burkholderia vietnamiensis G4 (Prokaryotes > Bacteria > Betaproteobacteria > Burkholderia)
Derived from the reference map by orthology, which does not show that the pathway is active here.
Class: Metabolism > Xenobiotics biodegradation and metabolism

Phthalate degradation, phthalate => protocatechuate (module M00623, complete in this genome):
Step 1: Phthalate => cis-4,5-Dihydroxycyclohexa-1(6),2-diene-1,2-dicarboxylate. Phthalate + Oxygen + NADH + H+ <=> cis-4,5-Dihydroxycyclohexa-1(6),2-diene-1,2-dicarboxylate + NAD+ (R03630, EC 1.14.12.7). Catalysed by phthalate 4,5-dioxygenase: Bcep1808_4273; phthalate 4,5-dioxygenase reductase component: Bcep1808_4266.
Step 2: cis-4,5-Dihydroxycyclohexa-1(6),2-diene-1,2-dicarboxylate => 4,5-Dihydroxyphthalate. cis-4,5-Dihydroxycyclohexa-1(6),2-diene-1,2-dicarboxylate + NAD+ <=> 4,5-Dihydroxyphthalate + NADH + H+ (R05275, EC 1.3.1.64). Catalysed by phthalate 4,5-cis-dihydrodiol dehydrogenase: Bcep1808_4272.
Step 3: 4,5-Dihydroxyphthalate => 3,4-Dihydroxybenzoate. 4,5-Dihydroxyphthalate <=> 3,4-Dihydroxybenzoate + CO2 (R01635, EC 4.1.1.55). Catalysed by 4,5-dihydroxyphthalate decarboxylase: Bcep1808_4307, Bcep1808_4268.

Further reactions:
  3,4-Dihydroxybenzoate => 3-Carboxy-cis,cis-muconate. 3,4-Dihydroxybenzoate + Oxygen <=> 3-Carboxy-cis,cis-muconate (R01631, EC 1.13.11.3). Catalysed by protocatechuate 3,4-dioxygenase, alpha subunit: Bcep1808_4739; protocatechuate 3,4-dioxygenase, beta subunit: Bcep1808_4740.
  4-Hydroxyphthalate => 3-Hydroxybenzoate. 4-Hydroxyphthalate <=> 3-Hydroxybenzoate + CO2 (R05375, EC 4.1.1.55). Catalysed by 4,5-dihydroxyphthalate decarboxylase: Bcep1808_4307, Bcep1808_4268.

Modules complete in this genome:
  Phthalate degradation, phthalate => protocatechuate (M00623)
